Organism: Marinomonas piezotolerans. Proteins placed by automatic annotation (unreviewed entries).

Sub-pathway: protoheme from protoporphyrin-IX
Step 1 of 1: protoporphyrin ferrochelatase (EC 4.98.1.1); coproporphyrin ferrochelatase (EC 4.99.1.9). Genes: hemH (DN730_02455, A0A370UDV6)
  heme b + 2 H(+) = protoporphyrin IX + Fe(2+) [RHEA:22584]
  Fe-coproporphyrin III + 2 H(+) = coproporphyrin III + Fe(2+) [RHEA:49572]

Not placed at a step:
Other members. Genes: DN730_18500 (A0A370U4J4)

Pathway: protoheme biosynthesis (porphyrin-containing compound metabolism) in Marinomonas piezotolerans.
